L-asparagine biosynthesis in Drosophila navojoa

Class: Amino-acid biosynthesis. Proteins placed by automatic annotation (unreviewed entries).

Sub-pathway: L-asparagine from L-aspartate (L-Gln route)
Step 1 of 1: asparagine synthase (glutamine-hydrolyzing) (EC 6.3.5.4). Genes: AWZ03_009120 (A0A484B715), AWZ03_009121 (A0A484B9G6)
  L-aspartate + L-glutamine + ATP + H2O = L-asparagine + L-glutamate + AMP + diphosphate + H(+) [RHEA:12228]

Not placed at a step:
Other members. Genes: AWZ03_013459 (A0A484AUR9)
